Pathway: Nicotinate and nicotinamide metabolism - Limnospira platensis
KEGG pathway arp00760
Organism: Limnospira platensis (Prokaryotes > Bacteria > Cyanobacteriota > Limnospira)
The steps and any description are KEGG's general ones. This genome's genes are matched to them by orthology.
Class: Metabolism > Metabolism of cofactors and vitamins

[NAD biosynthesis, aspartate => quinolinate => NAD (module M00115, complete in this genome)]
1) L-Aspartate => Iminoaspartate. L-Aspartate + Oxygen <=> Iminoaspartate + Hydrogen peroxide (R00481, EC 1.4.3.16). Catalysed by L-aspartate oxidase: nadB (NIES39_A05160).
2) Iminoaspartate => Quinolinate. Quinolinate + 2 H2O + Orthophosphate <=> Iminoaspartate + Glycerone phosphate (R04292, EC 2.5.1.72). Catalysed by quinolinate synthase: nadA (NIES39_B00940).
3) Quinolinate => Nicotinate D-ribonucleotide. Nicotinate D-ribonucleotide + Diphosphate + CO2 <=> Quinolinate + 5-Phospho-alpha-D-ribose 1-diphosphate (R03348, EC 2.4.2.19). Catalysed by nicotinate-nucleotide pyrophosphorylase (carboxylating): nadC (NIES39_E02360).
4) Nicotinate D-ribonucleotide <=> Deamino-NAD+. ATP + Nicotinate D-ribonucleotide <=> Diphosphate + Deamino-NAD+ (R03005, EC 2.7.7.18). Catalysed by nicotinate-nucleotide adenylyltransferase: nadD (NIES39_M02380).
5) Deamino-NAD+ => NAD+. ATP + Deamino-NAD+ + L-Glutamine + H2O <=> AMP + Diphosphate + NAD+ + L-Glutamate (R00257, EC 6.3.5.1). Catalysed by NAD+ synthase (glutamine-hydrolysing): nadE (NIES39_A08370).

[Further reactions]
* Succinate semialdehyde => Succinate. Succinate semialdehyde + NAD+ + H2O <=> Succinate + NADH + H+ (R00713, EC 1.2.1.16). Catalysed by succinate-semialdehyde dehydrogenase / glutarate-semialdehyde dehydrogenase: NIES39_L06120.
* Succinate semialdehyde => Succinate. Succinate semialdehyde + NADP+ + H2O <=> Succinate + NADPH + H+ (R00714, EC 1.2.1.16, 1.2.1.79). Catalysed by succinate-semialdehyde dehydrogenase / glutarate-semialdehyde dehydrogenase: NIES39_L06120.
* Nicotinate D-ribonucleotide <=> Nicotinate. Nicotinate D-ribonucleotide + Diphosphate + ADP + Orthophosphate <=> Nicotinate + 5-Phospho-alpha-D-ribose 1-diphosphate + ATP + H2O + H+ (R01724, EC 6.3.4.21). Catalysed by nicotinate phosphoribosyltransferase: NIES39_O04550.
* Nicotinate D-ribonucleotide => Nicotinate D-ribonucleoside. Nicotinate D-ribonucleotide + H2O <=> Nicotinate D-ribonucleoside + Orthophosphate (R03346, EC 3.1.3.5). Catalysed by 5'/3'-nucleotidase: NIES39_N00990, NIES39_Q00940; 5'-nucleotidase / UDP-sugar diphosphatase: NIES39_E01610.
* Nicotinamide D-ribonucleotide <=> NAD+. ATP + Nicotinamide D-ribonucleotide <=> Diphosphate + NAD+ (R00137, EC 2.7.7.18). Catalysed by nicotinate-nucleotide adenylyltransferase: nadD.
* NAD+ => NADP+. ATP + NAD+ <=> ADP + NADP+ (R00104, EC 2.7.1.23). Catalysed by NAD+ kinase: ppnK (NIES39_O05290), ppnK (NIES39_C01820).
* NAD+ <=> NADP+. NADPH + NAD+ + H+ <=> NADP+ + NADH + H+ (R13176, EC 7.1.1.1). Catalysed by proton-translocating NAD(P)+ transhydrogenase subunit alpha: pntA2 (NIES39_Q02590), pntA (NIES39_Q02600); proton-translocating NAD(P)+ transhydrogenase subunit beta: pntB (NIES39_Q02580).
* Nicotinamide D-ribonucleotide => Nicotinamide-beta-riboside. Nicotinamide D-ribonucleotide + H2O <=> Nicotinamide-beta-riboside + Orthophosphate (R02323, EC 3.1.3.5). Catalysed by 5'/3'-nucleotidase: NIES39_N00990, NIES39_Q00940; 5'-nucleotidase / UDP-sugar diphosphatase: NIES39_E01610.

[Compounds on the reference map, across all species]
NAD+; NADP+; Pyruvate; Succinate; L-Aspartate; Glycerone phosphate; Fumarate; Nicotinamide; Propanoate; Succinate semialdehyde; Nicotinate; 4-Aminobutanoate; Nicotinamide D-ribonucleotide; Nicotine; Deamino-NAD+; 2,3-Dimethylmaleate; 6-Hydroxynicotinate; (S)-6-Hydroxynicotine; 2,5-Dihydroxypyridine; Nicotinate D-ribonucleotide; 6-Hydroxypseudooxynicotine; Maleic acid; Maleamate; Methylitaconate; 1-Methylnicotinamide; 2-Methyleneglutarate; (R)-6-Hydroxynicotine; 2,6-Dihydroxypyridine; Nicotinamide-beta-riboside; 2,3,6-Trihydroxypyridine; (2R,3S)-2,3-Dimethylmalate; Quinolinate; 6-Oxo-1,4,5,6-tetrahydronicotinate; Nicotinurate; Iminoaspartate; Nicotinate D-ribonucleoside; N1-Methyl-2-pyridone-5-carboxamide; N1-Methyl-4-pyridone-5-carboxamide; 1-Methylpyrrolinium; 2,6-Dihydroxynicotinate; 2,6-Dihydroxypseudooxynicotine; 4-Methylaminobutyrate; 2,6-Dihydroxy-N-methylmyosmine; Blue pigment; 2-Formylglutarate; (R)-Nicotine; (S)-2-(Hydroxymethyl)glutarate; N-Formylmaleamic acid; 4-Oxo-1-(3-pyridyl)-1-butanone; 3-Succinoylpyridine; 6-Hydroxy-3-succinoylpyridine; Pseudooxynicotine; 3,3'-Bipyridine-2,2',5,5',6,6'-hexol; 5-(N-Methyl-4,5-dihydro-1H-pyrrol-2-yl)pyridin-2-ol; N-Methylmyosmine

[Modules complete in this genome]
* NAD biosynthesis, aspartate => quinolinate => NAD (M00115)

[Related pathways]
* Citrate cycle (TCA cycle); Alanine, aspartate and glutamate metabolism; Tryptophan metabolism; Pyruvate metabolism; C5-Branched dibasic acid metabolism
